Redox homeostasis > glutathione-based redox regulation > glutathione biosynthesis
Brassica napus, MapMan bin assignment (PLAZA 5.0)

Identifier: 10.3.1
Parent bin: Redox homeostasis > glutathione-based redox regulation
Child terms with annotated genes: Redox homeostasis > glutathione-based redox regulation > glutathione biosynthesis > gamma-glutamyl:cysteine ligase (7); Redox homeostasis > glutathione-based redox regulation > glutathione biosynthesis > glutathione synthetase (GS) (4)

Redox homeostasis > glutathione-based redox regulation > glutathione biosynthesis > gamma-glutamyl:cysteine ligase (7):
A03p54030, A03p54020, C03p84590, C07p52420, C01p17720, C07p52450, A01p14400

Redox homeostasis > glutathione-based redox regulation > glutathione biosynthesis > glutathione synthetase (GS) (4):
- A06p37610
- A09p05240
- C07p40700
- C09p05700
